Oxidoreductases: oxidizing metal ions (EC 1.16) in the metabolic network rhea_YERPE of Yersinia pestis

- cuproxidase: 4 H(+) + 4 Cu(+) + O2 <=> 4 Cu(2+) + 2 H2O [generic compartment 1]. Genes: YPO3409. EC 1.16.3.4
